A KEGG organism pathway
Organism: Rhodocaloribacter litoris (Prokaryotes > Bacteria > Rhodothermota > Rhodocaloribacter)
Projected from a reference pathway through KEGG orthologs, so not all of it need apply to this organism.
Only part of this genome's gene assignments is listed here.

Genes
* GQ464_003895: PTS sugar transporter subunit IIA [K02768; EC 2.7.1.202]
* ptsP (GQ464_003830): phosphoenolpyruvate--protein phosphotransferase [K08483; EC 2.7.3.9]

This pathway is Phosphotransferase system (PTS) - Rhodocaloribacter litoris.
KEGG pathway rlo02060
Class: Environmental Information Processing > Membrane transport

The phosphoenolpyruvate (PEP)-dependent phosphotransferase system (PTS) is a major mechanism used by bacteria for uptake of carbohydrates, particularly hexoses, hexitols, and disaccharides, where the source of energy is from PEP. The PTS consists of two general components, enzyme I (EI) and histidine phosphocarrier protein (HPr), and of membrane-bound sugar specific permeases (enzymes II). Each enzyme II (EII) complex consists of one or two hydrophobic integral membrane domains (domains C and D) and two hydrophilic domains (domains A and B). EII complexes may exist as distinct proteins or as a single multidomain protein. The PTS catalyzes the uptake of carbohydrates and their conversion into their respective phosphoesters during transport. There are four successive phosphoryl transfers in the PTS. Initial autophosphorylation of EI, using PEP as a substrate, is followed by transfer of the phosphoryl group from EI to HPr. EIIA catalyzes the self-phosphoryl transfer from HPr after which the phosphoryl group is transferred to histidine or cysteine residues of EIIB. The sugar is transported through the membrane-bound EIIC and is phosphorylated by the appropriate sugar-specific EIIB.
